L-tryptophan degradation to 2-amino-3-carboxymuconate semialdehyde

Organism: Zea mays NC358
Source: MaizeGDB_E2P2_NC358 E2P2 pathway table (computationally predicted pathway/genome database)

Identifier: PWY-5651
Pathway class: L-tryptophan Degradation
Linked pathways: 2-amino-3-carboxymuconate-6-semialdehyde -> NAD biosynthesis from 2-amino-3-carboxymuconate semialdehyde
Evidence in the reference record: computational

Summary (from the reference record of this pathway):
This upstream portion of tryptophan degradation is found in many eukaryotes (iincluding all metazoa) and some prokaryotes. The compound aminocarboxymuconate semialdehyde, at which this pathway ends, is a branching point: it can be processed via 2-oxoadipate to be completely degraded to acetyl-CoA and ammonia, it can be channeled to form quinolinate, a precursor for NAD, or, as is the case in certain bacteria, it can be degraded via 2-ketopentenoate.

In mammals this pathway occurs in the cytoplasm.

Steps:
1. L-tryptophan + dioxygen => N-Formyl-L-kynurenine (EC 1.13.11.11, 1.13.11.52; RXN-8665)
   no enzyme is linked to this step in the database
2. N-Formyl-L-kynurenine + H2O => L-kynurenine + formate + H+ (EC 3.5.1.9; ARYLFORMAMIDASE-RXN)
   enzyme: arylformamidase, encoded by Zm00037ab208670, Zm00037ab237340, Zm00037ab311680
3. L-kynurenine + dioxygen + NADPH + H+ => 3-hydroxy-L-kynurenine + H2O + NADP+ (EC 1.14.13.9; KYNURENINE-3-MONOOXYGENASE-RXN)
   enzyme: kynurenine 3-monooxygenase, encoded by Zm00037ab247000
4. 3-hydroxy-L-kynurenine + H2O => H+ + 3-hydroxyanthranilate + L-alanine (EC 3.7.1.3; 3-HYDROXY-KYNURENINASE-RXN)
   no enzyme is linked to this step in the database
5. 3-hydroxyanthranilate + dioxygen => H+ + 2-amino-3-carboxymuconate-6-semialdehyde (EC 1.13.11.6; 1.13.11.6-RXN)
   no enzyme is linked to this step in the database

Genes (4): Zm00037ab208670, Zm00037ab237340, Zm00037ab311680, Zm00037ab247000
